RNA biosynthesis > transcriptional regulation > C2C2 transcription factor superfamily > transcription factor (BBX-DBB)
Oryza brachyantha, MapMan bin assignment (PLAZA 5.0)

Identifier: 15.5.1.1
Parent bin: RNA biosynthesis > transcriptional regulation > C2C2 transcription factor superfamily

Genes assigned to this bin (6):
OB01G16580, LOC102700024, OB02G33180, LOC102706095, OB06G35050, LOC102719794
